PanModel (Yeast-Species-GEMs, pan): Starch and sucrose metabolism
Organism: Saccharomyces cerevisiae S288C
19 reactions and 57 genes.

- H2O + trehalose => 2 D-glucose in the vacuole. alpha,alpha-trehalase (EC 3.2.1.28), encoded by ATH1 or NTH2.
- H2O + maltose => 2 D-glucose in the cytoplasm. alpha-glucosidase (EC 3.2.1.10, 3.2.1.20), encoded by IMA2 or Arthrobotrys_oligospora@Seq_1534 or Aspergillus_nidulans@Seq_5838 or Botrytis_cinerea@Seq_10177 or Kuraishia_capsulata@Seq_12 or Lipomyces_starkeyi@Seq_4367 or Lipomyces_starkeyi@Seq_8594 or Lipomyces_starkeyi@Seq_89 or Lipomyces_starkeyi@Seq_958 or Metschnikowia_arizonensis@Seq_4652 or Metschnikowia_cerradonensis@Seq_2033 or Metschnikowia_cerradonensis@Seq_2312 or Metschnikowia_hamakuensis@Seq_5036 or Metschnikowia_ipomoeae@Seq_5124 or yHMPu5000026137_Ambrosiozyma_ambrosiae@Seq_2433 or yHMPu5000026142_Citeromyces_matritensis@Seq_1149 or yHMPu5000034675_Blastobotrys_mokoenaii@Seq_4360 or yHMPu5000034749_Lipomyces_mesembrius@Seq_1020 or yHMPu5000034749_Lipomyces_mesembrius@Seq_187 or yHMPu5000034754_Lipomyces_arxii@Seq_4260 or yHMPu5000034760_Lipomyces_kononenkoae@Seq_5795 or yHMPu5000034761_Lipomyces_lipofer@Seq_1374 or yHMPu5000034761_Lipomyces_lipofer@Seq_2248 or yHMPu5000034761_Lipomyces_lipofer@Seq_2576 or yHMPu5000034761_Lipomyces_lipofer@Seq_483 or yHMPu5000034761_Lipomyces_lipofer@Seq_5342 or yHMPu5000034761_Lipomyces_lipofer@Seq_981 or yHMPu5000034950_Citeromyces_hawaiiensis@Seq_1909 or yHMPu5000034952_Citeromyces_siamensis@Seq_674 or yHMPu5000034952_Citeromyces_siamensis@Seq_9979 or yHMPu5000035674_Kregervanrija_delftensis@Seq_1300 or yHMPu5000041678_Debaryomyces_prosopidis@Seq_3265.
- ATP + D-glucose => ADP + D-glucose 6-phosphate + H+ in the cytoplasm. hexokinase (D-glucose:ATP) (EC 2.7.1.1, 2.7.1.2), encoded by NGK1 or EMI2 or HXK2.
- D-glucose 6-phosphate + UDP-D-glucose => alpha,alpha-trehalose 6-phosphate + H+ + UDP in the cytoplasm. alpha,alpha-trehalose-phosphate synthase (UDP-forming) (EC 2.4.1.15, 3.1.3.12), encoded by TPS1 and TPS2 and TSL1.
- alpha,alpha-trehalose 6-phosphate + H2O => phosphate + trehalose in the cytoplasm. trehalose-phosphatase (EC 2.4.1.15, 3.1.3.12), encoded by TPS1 and TPS2 and TSL1.
- H2O + trehalose => 2 D-glucose in the cytoplasm. alpha,alpha-trehalase (EC 3.2.1.28), encoded by NTH2.
- D-glucose 6-phosphate <=> D-fructose 6-phosphate in the cytoplasm. glucose-6-phosphate isomerase (EC 5.3.1.9), encoded by PGI1.
- D-glucose 6-phosphate <=> D-glucose 1-phosphate in the cytoplasm. phosphoglucomutase (EC 5.4.2.2), encoded by PGM1.
- D-glucose 1-phosphate + H+ + UTP <=> diphosphate + UDP-D-glucose in the cytoplasm. UTP-glucose-1-phosphate uridylyltransferase (EC 2.7.7.9), encoded by YHL012W or UGP1.
- UDP-D-glucose [cytoplasm] => (1->3)-beta-D-glucan [cell envelope] + H+ [cytoplasm] + UDP [cytoplasm]. 1,3-beta-glucan synthase (EC 2.4.1.34), encoded by GSC2 or (GSC2 and ELO2).
- H2O + UDP-D-glucose => glycogen + H+ + UDP in the cytoplasm. glycogen (starch) synthase (EC 2.4.1.11, 2.4.1.186), encoded by GSY1 and GLG1.
- glycogen + H2O => D-glucose in the cytoplasm. glucan 1,4-alpha-glucosidase (EC 2.4.1.25, 3.2.1.33), encoded by GDB1.
- glycogen + phosphate => D-glucose 1-phosphate in the cytoplasm. glycogen phosphorylase (EC 2.4.1.1), encoded by GPH1.
- (1->3)-beta-D-glucan + H2O => D-glucose in the extracellular. exo-1,3-beta-glucan glucohydrase (EC 3.2.1.58, 3.2.1.6), encoded by EXG2 or BGL2 or EXG1 or DSE4.
- glycogen + H2O => D-glucose in the vacuole. glucan 1,4-alpha-glucosidase, vacuole (EC 3.2.1.3), encoded by SGA1.
- ATP + D-fructose => ADP + D-fructose 6-phosphate + H+ in the cytoplasm. hexokinase (D-fructose:ATP) (EC 2.7.1.1), encoded by NGK1 or HXK2.
- ATP + D-mannose => ADP + D-mannose 6-phosphate + H+ in the cytoplasm. hexokinase (D-mannose:ATP) (EC 2.7.1.1), encoded by NGK1 or HXK2.
- alpha-D-ribose 1-phosphate(2-) <=> ribose-5-phosphate in the cytoplasm. phosphopentomutase (EC 5.4.2.2, 5.4.2.7), encoded by PGM1 or PRM15.
- H2O + sucrose => D-fructose + D-glucose in the extracellular. sucrose hydrolyzing enxyme (EC 3.2.1.26), encoded by SUC2.

Genes: GSC2, ELO2, ATH1, NTH2, TPS1, TPS2, TSL1, IMA2, Arthrobotrys_oligospora@Seq_1534, Aspergillus_nidulans@Seq_5838, Botrytis_cinerea@Seq_10177, Kuraishia_capsulata@Seq_12, Lipomyces_starkeyi@Seq_4367, Lipomyces_starkeyi@Seq_8594, Lipomyces_starkeyi@Seq_89, Lipomyces_starkeyi@Seq_958, Metschnikowia_arizonensis@Seq_4652, Metschnikowia_cerradonensis@Seq_2033, Metschnikowia_cerradonensis@Seq_2312, Metschnikowia_hamakuensis@Seq_5036, Metschnikowia_ipomoeae@Seq_5124, yHMPu5000026137_Ambrosiozyma_ambrosiae@Seq_2433, yHMPu5000026142_Citeromyces_matritensis@Seq_1149, yHMPu5000034675_Blastobotrys_mokoenaii@Seq_4360, yHMPu5000034749_Lipomyces_mesembrius@Seq_1020, yHMPu5000034749_Lipomyces_mesembrius@Seq_187, yHMPu5000034754_Lipomyces_arxii@Seq_4260, yHMPu5000034760_Lipomyces_kononenkoae@Seq_5795, yHMPu5000034761_Lipomyces_lipofer@Seq_1374, yHMPu5000034761_Lipomyces_lipofer@Seq_2248, yHMPu5000034761_Lipomyces_lipofer@Seq_2576, yHMPu5000034761_Lipomyces_lipofer@Seq_483, yHMPu5000034761_Lipomyces_lipofer@Seq_5342, yHMPu5000034761_Lipomyces_lipofer@Seq_981, yHMPu5000034950_Citeromyces_hawaiiensis@Seq_1909, yHMPu5000034952_Citeromyces_siamensis@Seq_674, yHMPu5000034952_Citeromyces_siamensis@Seq_9979, yHMPu5000035674_Kregervanrija_delftensis@Seq_1300, yHMPu5000041678_Debaryomyces_prosopidis@Seq_3265, EXG2, BGL2, EXG1, DSE4, GDB1, SGA1, PGI1, GSY1, GLG1, GPH1, NGK1, HXK2, EMI2, PGM1, PRM15, SUC2, YHL012W, UGP1